Auxin signalling

Organism: Amborella trichopoda
Source: Plant Reactome R-ATR-5608118; GO: auxin-activated signaling pathway (GO:0009734)

Inferred computationally, by protein orthology, from the curated rice pathway; names of forms and residue numbers follow that pathway's proteins.

Part of: Hormone signaling, transport, and metabolism; Regulation of seed size

Steps (the source gives no order; links and order are inferred where one step's product is used by another):

Reaction 1: IAA efflux into nucleus
PIN/IAA [cytosol] -> IAA [nucleoplasm]
Where:
  PIN/IAA = complex of PIN protein, IAA
  PIN protein = any of LOC18427150, LOC18439523
  IAA = indole-3-acetic acid
Leads to: step 2

Reaction 2: TIRI-IAA-AUX/IAA interaction (Auxin binds TIR1 and Aux/IAA)
IAA + AUX/IAA protein + TIR1/AFB like -> TIR1-IAA-AUX/IAA complex
Location: nucleoplasm
Where:
  AUX/IAA protein = any of LOC18425534, LOC18444167, LOC18443450, LOC18426688, IAA31
  TIR1/AFB like = any of LOC18431049, LOC18434362
  TIR1-IAA-AUX/IAA complex = complex of AUX/IAA protein, TIR1/AFB like, IAA
Leads to: step 3

Reaction 3: Ubiquitination and degradation of AUX/IAA
Inputs: TIR1-IAA-AUX/IAA complex
Location: nucleoplasm

Reaction 4: ARF inactivation by AUX/IAA
ARF + AUX/IAA protein -> AUX/IAA-ARF complex
Location: nucleoplasm
Where:
  ARF = any of LOC18434407, LOC18995790, arf8, LOC18433752, ETT, ARF6, MP
  AUX/IAA-ARF complex = complex of ARF, AUX/IAA protein

Reaction 5: ROP activation
ROP-GDP (LOC_Os02g58730-GDP) -> ROP-GTP (LOC_Os02g58730-GTP)
Location: cytosol
Positive regulators: SPK1
Where:
  ROP-GDP (LOC_Os02g58730-GDP) = complex of LOC18436641, GDP
  ROP-GTP (LOC_Os02g58730-GTP) = complex of LOC18436641, GTP

Reaction 6: Clathrin-mediated endocytosis of PIN protein
PIN [plasma membrane] -> PIN protein [endosome]
Where:
  PIN = any of LOC18427150, LOC18439523

Members (18): ARF6, ETT, IAA31, LOC18425534, LOC18426688, LOC18427150, LOC18431049, LOC18433752, LOC18434362, LOC18434407, LOC18436641, LOC18439523, LOC18443450, LOC18444167, LOC18995790, MP, SPK1, arf8